Acetyl-CoA biosynthesis in Roseitalea porphyridii

Class: Metabolic intermediate biosynthesis. Proteins placed by automatic annotation (unreviewed entries).

Sub-pathway: acetyl-CoA from acetate
Step 1 of 2: acetate kinase (EC 2.7.2.1). Genes: ackA (E0E05_11710, A0A4P6V213)
  acetate + ATP = acetyl phosphate + ADP [RHEA:11352]
